MapMan bin: Phytohormone action > signalling peptides > NCRP (non-cysteine-rich-peptide) category > PIP/PIPL-peptide activity
Species: Ceratophyllum demersum
Database: MapMan bin assignment (PLAZA 5.0)
Identifier: 11.10.1.1
Parent bin: Phytohormone action > signalling peptides > NCRP (non-cysteine-rich-peptide) category
Child terms with annotated genes: Phytohormone action > signalling peptides > NCRP (non-cysteine-rich-peptide) category > PIP/PIPL-peptide activity > PIP/PIPL-precursor polypeptide (3); Phytohormone action > signalling peptides > NCRP (non-cysteine-rich-peptide) category > PIP/PIPL-peptide activity > PIP/PIPL peptide receptor (RLK7) (2)

Phytohormone action > signalling peptides > NCRP (non-cysteine-rich-peptide) category > PIP/PIPL-peptide activity > PIP/PIPL-precursor polypeptide (3):
- CDE02G4707
- CDE02G1158
- CDE01G0129

Phytohormone action > signalling peptides > NCRP (non-cysteine-rich-peptide) category > PIP/PIPL-peptide activity > PIP/PIPL peptide receptor (RLK7) (2):
CDE01G0019 CDE04G3000
